UMP biosynthesis via de novo pathway in Serinus canaria

Class: Pyrimidine metabolism. Proteins placed by automatic annotation (unreviewed entries).

Sub-pathway: orotate from (S)-dihydroorotate (quinone route)
Step 1 of 1: dihydroorotate dehydrogenase (quinone) (EC 1.3.5.2). Genes: DHODH (A0A8C9UCR6)
  (S)-dihydroorotate + a quinone = orotate + a quinol [RHEA:30187]

Sub-pathway: UMP from orotate
Step 2 of 2: orotidine-5'-phosphate decarboxylase (EC 4.1.1.23). Genes: UMPS (A0A8C9N8B2)
  orotidine 5'-phosphate + H(+) = UMP + CO2 [RHEA:11596]
Step 2 of 2: orotidine-5'-phosphate decarboxylase (EC 4.1.1.23); orotate phosphoribosyltransferase (EC 2.4.2.10). Genes: UMPS (A0A8C9NDH4)
  orotidine 5'-phosphate + H(+) = UMP + CO2 [RHEA:11596]
  orotidine 5'-phosphate + diphosphate = orotate + 5-phospho-alpha-D-ribose 1-diphosphate [RHEA:10380]
